Pathway: Chloroalkane and chloroalkene degradation - Sediminicola sp. YIK13
KEGG pathway syi00625
Organism: Sediminicola sp. YIK13 (Prokaryotes > Bacteria > Bacteroidota > Sediminicola)
Projected from a reference pathway through KEGG orthologs, so not all of it need apply to this organism.
Class: Metabolism > Xenobiotics biodegradation and metabolism

[Reactions]
Chloroacetaldehyde => Chloroacetic acid. Chloroacetaldehyde + NAD+ + H2O <=> Chloroacetic acid + NADH + H+ (R05286, EC 1.2.1.3). Catalysed by aldehyde dehydrogenase (NAD+): SB49_03440.
Chloroacetic acid => Glycolate. Chloroacetic acid + H2O <=> Glycolate + Hydrochloric acid (R05287, EC 3.8.1.2). Catalysed by 2-haloacid dehalogenase: SB49_04140.
trans-3-Chloro-2-propene-1-ol => trans-3-Chloroallyl aldehyde. trans-3-Chloro-2-propene-1-ol + NAD+ <=> trans-3-Chloroallyl aldehyde + NADH + H+ (R05233, EC 1.1.1.1). Catalysed by alcohol dehydrogenase, propanol-preferring: SB49_09405.
trans-3-Chloroallyl aldehyde => trans-3-Chloroacrylic acid. trans-3-Chloroallyl aldehyde + H2O <=> trans-3-Chloroacrylic acid + 2 H+ (R05237, EC 1.2.1.3). Catalysed by aldehyde dehydrogenase (NAD+): SB49_03440.
cis-3-Chloro-2-propene-1-ol => cis-3-Chloroallyl aldehyde. cis-3-Chloro-2-propene-1-ol + NAD+ <=> cis-3-Chloroallyl aldehyde + NADH + H+ (R05234, EC 1.1.1.1). Catalysed by alcohol dehydrogenase, propanol-preferring: SB49_09405.
cis-3-Chloroallyl aldehyde => cis-3-Chloroacrylic acid. cis-3-Chloroallyl aldehyde + H2O <=> cis-3-Chloroacrylic acid + 2 H+ (R05238, EC 1.2.1.3). Catalysed by aldehyde dehydrogenase (NAD+): SB49_03440.
